Organism: [Clostridium] polysaccharolyticum. Proteins placed by automatic annotation (unreviewed entries).

Member: 6-carboxytetrahydropterin synthase (EC 4.1.2.50). Genes: SAMN04487772_107107 (A0A1I0BGB3)
  7,8-dihydroneopterin 3'-triphosphate + H2O = 6-carboxy-5,6,7,8-tetrahydropterin + triphosphate + acetaldehyde + 2 H(+) [RHEA:27966]
Member: 7-carboxy-7-deazaguanine synthase (EC 4.3.99.3). Genes: queE (SAMN04487772_107108, A0A1I0BGA6)
  6-carboxy-5,6,7,8-tetrahydropterin + H(+) = 7-carboxy-7-carbaguanine + NH4(+) [RHEA:27974]
Member: 7-cyano-7-deazaguanine synthase (EC 6.3.4.20). Genes: queC (SAMN04487772_107109, A0A1I0BGI8)
  7-carboxy-7-carbaguanine + NH4(+) + 2 ATP = 7-cyano-7-carbaguanine + 2 AMP + 2 diphosphate + 2 H(+) [RHEA:27982]

Pathway: 7-cyano-7-deazaguanine biosynthesis (purine metabolism) in [Clostridium] polysaccharolyticum.
